Organism: Rhizopus delemar RA 99-880. Proteins placed by automatic annotation (unreviewed entries).

Sub-pathway: thiamine phosphate from 4-amino-2-methyl-5-diphosphomethylpyrimidine and 4-methyl-5-(2-phosphoethyl)-thiazole
Step 1 of 1: thiamine phosphate synthase (EC 2.5.1.3); hydroxyethylthiazole kinase (EC 2.7.1.50). Genes: RO3G_17111 (I1CVN3)
  2-(2-carboxy-4-methylthiazol-5-yl)ethyl phosphate + 4-amino-2-methyl-5-(diphosphooxymethyl)pyrimidine + 2 H(+) = thiamine phosphate + CO2 + diphosphate [RHEA:47848]
  4-methyl-5-(2-phosphooxyethyl)-thiazole + 4-amino-2-methyl-5-(diphosphooxymethyl)pyrimidine + H(+) = thiamine phosphate + diphosphate [RHEA:22328]
  2-[(2R,5Z)-2-carboxy-4-methylthiazol-5(2H)-ylidene]ethyl phosphate + 4-amino-2-methyl-5-(diphosphooxymethyl)pyrimidine + 2 H(+) = thiamine phosphate + CO2 + diphosphate [RHEA:47844]
  5-(2-hydroxyethyl)-4-methylthiazole + ATP = 4-methyl-5-(2-phosphooxyethyl)-thiazole + ADP + H(+) [RHEA:24212]

Not placed at a step:
Member. Genes: RO3G_06946 (I1C1B1)
  N(6)-(pyridoxal phosphate)-L-lysyl-[4-amino-5-hydroxymethyl-2-methylpyrimidine phosphate synthase] + L-histidyl-[4-amino-5-hydroxymethyl-2-methylpyrimidine phosphate synthase] + 2 Fe(3+) + 4 H2O = L-lysyl-[4-amino-5-hydroxymethyl-2-methylpyrimidine phosphate synthase] + (2S)-2-amino-5-hydroxy-4-oxopentanoyl-[4-amino-5-hydroxymethyl-2-methylpyrimidine phosphate synthase] + 4-amino-2-methyl-5-(phosphooxymethyl)pyrimidine + 3-oxopropanoate + 2 Fe(2+) + 2 H(+) [RHEA:65756]
Other members. Genes: RO3G_06970 (I1C1D5)

Pathway: thiamine diphosphate biosynthesis (cofactor biosynthesis) in Rhizopus delemar RA 99-880.
